# Protein homeostasis > ubiquitin-proteasome system > ubiquitin-fold protein conjugation > RUB/NEDD8 conjugation (neddylation) > RUB activating E1 heterodimer

Organism: Schrenkiella parvula
Source: MapMan bin assignment (PLAZA 5.0)

Protein homeostasis > ubiquitin-proteasome system > ubiquitin-fold protein conjugation > RUB/NEDD8 conjugation (neddylation) > RUB activating E1 heterodimer > large component ECR1 (1):
Sp6g25195

Protein homeostasis > ubiquitin-proteasome system > ubiquitin-fold protein conjugation > RUB/NEDD8 conjugation (neddylation) > RUB activating E1 heterodimer > small component AXR1/AXL (3):
- Sp1g04030
- Sp4g14780
- SpUn0024_0110

Identifier: 19.2.2.3.2
Parent bin: Protein homeostasis > ubiquitin-proteasome system > ubiquitin-fold protein conjugation > RUB/NEDD8 conjugation (neddylation)
Child terms with annotated genes: Protein homeostasis > ubiquitin-proteasome system > ubiquitin-fold protein conjugation > RUB/NEDD8 conjugation (neddylation) > RUB activating E1 heterodimer > large component ECR1 (1); Protein homeostasis > ubiquitin-proteasome system > ubiquitin-fold protein conjugation > RUB/NEDD8 conjugation (neddylation) > RUB activating E1 heterodimer > small component AXR1/AXL (3)
